RNA polymerase in Candidatus Uzinura diaspidicola ASNER

Genome GCA_000331975.1 (Bacteroidota); 5 of 16 orthologous groups present.

- RpoA, DNA-directed RNA polymerase, alpha subunit/40 kD subunit (COG0202): ASNER_176 (AGC66936.1, 321 aa)
- RpoB, DNA-directed RNA polymerase, beta subunit/140 kD subunit (COG0085): ASNER_025 (AGC66812.1, 1271 aa)
- RpoC, DNA-directed RNA polymerase, beta' subunit/160 kD subunit (COG0086): ASNER_026 (AGC66813.1, 1429 aa)
- RpoD, DNA-directed RNA polymerase, sigma subunit (sigma70/sigma32) (COG0568): ASNER_118 (AGC66883.1, 289 aa)
- RpoN, DNA-directed RNA polymerase specialized sigma subunit, sigma54 homolog (COG1508): ASNER_104 (AGC66870.1, 483 aa)
Not found in this genome: RpoE (COG1595), RpoE (COG3343), RpoEps (COG5503), RpoF (COG1460), RpoZ (COG1758), FliA (COG1191), RPB5 (COG2012), RPB7 (COG1095), RPB9 (COG1594), RPB11 (COG1761), RPC10 (COG1996)
